# One carbon pool by folate - Treponema socranskii subsp. buccale
KEGG pathway tsk00670
Organism: Treponema socranskii subsp. buccale (Prokaryotes > Bacteria > Spirochaetota > Treponema)
Derived from the reference map by orthology, which does not show that the pathway is active here.
Class: Metabolism > Metabolism of cofactors and vitamins

[C1-unit interconversion, prokaryotes (module M00140, complete in this genome)]
1) Tetrahydrofolate <=> 5,10-Methylenetetrahydrofolate. 5,10-Methylenetetrahydrofolate + Glycine + H2O <=> Tetrahydrofolate + L-Serine (R00945, EC 2.1.2.1). Catalysed by glycine hydroxymethyltransferase: HRI97_10325.
2) 5,10-Methylenetetrahydrofolate <=> 5,10-Methenyltetrahydrofolate. 5,10-Methylenetetrahydrofolate + NADP+ <=> 5,10-Methenyltetrahydrofolate + NADPH (R01220, EC 1.5.1.5). Catalysed by methylenetetrahydrofolate dehydrogenase (NADP+) / methenyltetrahydrofolate cyclohydrolase: folD (HRI97_09850).
3) 5,10-Methenyltetrahydrofolate <=> 10-Formyltetrahydrofolate. 5,10-Methenyltetrahydrofolate + H2O <=> 10-Formyltetrahydrofolate + H+ (R01655, EC 3.5.4.9). Catalysed by methylenetetrahydrofolate dehydrogenase (NADP+) / methenyltetrahydrofolate cyclohydrolase: folD.
4) 10-Formyltetrahydrofolate <=> Tetrahydrofolate. Tetrahydrofolate + Formate + ATP <=> ADP + Orthophosphate + 10-Formyltetrahydrofolate (R00943, EC 6.3.4.3). Catalysed by formate--tetrahydrofolate ligase: HRI97_05075.

[Further reactions]
L-Methionine => S-Adenosyl-L-methionine. Orthophosphate + Diphosphate + S-Adenosyl-L-methionine <=> ATP + L-Methionine + H2O (R00177, EC 2.5.1.6). Catalysed by S-adenosylmethionine synthetase: HRI97_01630.
5,10-Methylenetetrahydrofolate <=> Tetrahydrofolate. 5,10-Methylenetetrahydrofolate + dUMP + NADPH + H+ <=> Tetrahydrofolate + dTMP + NADP+ (R06613, EC 2.1.1.148). Catalysed by thymidylate synthase (FAD): HRI97_01445.
5,10-Methenyltetrahydrofolate => Tetrahydrofolate. 5'-Phosphoribosylglycinamide + 5,10-Methenyltetrahydrofolate + H2O <=> 5'-Phosphoribosyl-N-formylglycinamide + Tetrahydrofolate (R04326, EC 2.1.2.2). Catalysed by phosphoribosylglycinamide formyltransferase 1: purN (HRI97_03805).
10-Formyltetrahydrofolate <=> Tetrahydrofolate. 10-Formyltetrahydrofolate + 5'-Phosphoribosylglycinamide <=> Tetrahydrofolate + 5'-Phosphoribosyl-N-formylglycinamide (R04325, EC 2.1.2.2). Catalysed by phosphoribosylglycinamide formyltransferase 1: purN.
10-Formyltetrahydrofolate <=> Tetrahydrofolate. 10-Formyltetrahydrofolate + 1-(5'-Phosphoribosyl)-5-amino-4-imidazolecarboxamide <=> Tetrahydrofolate + 1-(5'-Phosphoribosyl)-5-formamido-4-imidazolecarboxamide (R04560, EC 2.1.2.3). Catalysed by phosphoribosylaminoimidazolecarboxamide formyltransferase / IMP cyclohydrolase: HRI97_12090.

[Modules complete in this genome]
C1-unit interconversion, prokaryotes (M00140)
